L-Nδ-acetylornithine biosynthesis

Organism: Solanum lycopersicum
Source: TomatoCyc table of 20230103 (computationally predicted pathway/genome database)

Identifier: PWY-6922
Synonyms: L-N5-acetylornithine biosynthesis; Nδ-acetyl-L-ornithine biosynthesis; L-N-delta-acetylornithine biosynthesis; L-N-delta-acetylornithine biosynthesis; Nδ-acetyl-L-ornithine biosynthesis; L-N5-acetylornithine biosynthesis
Pathway class: L-Ornithine Biosynthesis
Evidence in the reference record: experimental
References: PMID 21917546

Summary (from the reference record of this pathway):
General Background Plants produce a number of non-standard amino acids that are not incorporated into proteins, including L-Nδ-acetylornithine [PMID 11354600, 12720365, 21917546]. Although some of these amino acids participate in primary metabolism, others may play a role in plant defense by directly causing harm to the attacking pathogen or herbivore or by making nitrogen less available to it (see refs in [PMID 21917546]). Elevated levels of L-Nδ-acetylornithine are produced in response to attack by several different insects, as well as the volatile phytohormone methyl jasmonate (MeJA) in Arabidopsis, and this compound can be detected in phloem exudates. L-Nδ-acetylornithine appears to act as a defense compound against phloem-feeding herbivores in Arabidopsis thaliana col where its effects may be both direct and indirect [PMID 21917546]. L-Nδ-acetylornithine has been detected in a number of different plants, including 25 ecotypes of Arabidopsis thaliana col. Within its larger taxonomic family, the Brassicaceae, this compound was also detected in Arabidopsis shokei, Arabidopsis suecica, Capsella rubella and Boechera stricta but it was not found in at least nine other related species that were tested including Brassica oleracea, Camelina sativa, and Thellungiella salsuginea [PMID 21917546]. However, L-Nδ-acetylornithine has been reported to exist in a number of other non-Brassicaceae plant species including Corydalis ochotensis, Asplenium nidus, Bistorta bistortoides and in the seeds of legumes such as Medicago truncatula, but its presence in other species, including several grasses, remains controversial [PMID 11809451, 21917546]. Outside of plants, L-Nδ-acetylornithine has been detected in mushrooms and in sea cucumber, but it is unclear how this non-standard amino acid is produced in these organisms. About This Pathway L-Nδ-acetylornithine can be produced from at least three different amino acids, namely, proline, arginine, and glutamate, based on radiotracer studies. It is likely that these are first transformed into the non-standard amino acid L-ornithine before they are acetylated by NATA1 [PMID 21917546]. Up-regulation of the flux through this pathway in Arabidopsis thaliana col appears to be regulated, at least in part, through changes in NATA1 transcript levels since stimuli such as MeJA and insect herbivory appear to cause increased levels of NATA1 expression followed by increased levels of L-Nδ-acetylornithine. There is evidence that L-Nδ-acetylornithine must also be broken down in Arabidopsis, but the catabolic pathway has not been uncovered to date [PMID 21917546].

Reaction steps:
1. L-glutamate + ATP => γ-L-glutamyl 5-phosphate + ADP (EC 2.7.2.11; GLUTKIN-RXN)
   enzyme: glutamate 5-kinase, encoded by Solyc06g019170.3, Solyc08g043170.5
2. γ-L-glutamyl 5-phosphate + NADPH + H+ => L-glutamate 5-semialdehyde + phosphate + NADP+ (EC 1.2.1.41; GLUTSEMIALDEHYDROG-RXN)
   enzyme: glutamate-5-semialdehyde dehydrogenase, encoded by Solyc06g019170.3, Solyc08g043170.5
3. an electron-transfer quinone + L-proline [in] => an electron-transfer quinol + H+ [in] + (S)-1-pyrroline-5-carboxylate [in] (EC 1.5.5.2; RXN-14903; location: inner membrane (sensu Gram-negative Bacteria))
   enzyme: proline dehydrogenase, encoded by Solyc02g089620.3, Solyc02g089630.3
4. H+ + H2O + (S)-1-pyrroline-5-carboxylate <=> L-glutamate 5-semialdehyde (SPONTPRO-RXN; spontaneous)
5. L-glutamate + L-glutamate 5-semialdehyde => L-ornithine + 2-oxoglutarate (EC 2.6.1.13; ORNITHINE-GLU-AMINOTRANSFERASE-RXN)
   enzyme: ornithine aminotransferase, encoded by Solyc08g048460.2
   enzyme: Ornithine--oxo-glutarate aminotransferase, encoded by Solyc08g048450.4
   follows step 2
6. H2O + L-arginine => urea + L-ornithine (EC 3.5.3.1; ARGINASE-RXN)
   enzyme: arginase, encoded by ARG2, ARG1, Solyc01g091160.4, Solyc01g091170.3
7. L-ornithine => L-Nδ-acetylornithine (EC 2.3.1; RXN-12667)
   enzyme: L-ornithine Nδ-acetyltransferase, encoded by Solyc08g006765.1, Solyc10g084640.1, Solyc12g096840.3
   follows step 5

Genes (11): Solyc06g019170, Solyc08g043170, PDH, Solyc02g089630, Solyc08g048460, OAT, ARG2, ARG1, Solyc08g006765, Solyc10g084640, Solyc12g096840
